Dimethylallyl diphosphate biosynthesis in Massilia violaceinigra

Class: Isoprenoid biosynthesis. Proteins placed by automatic annotation (unreviewed entries).

Sub-pathway: dimethylallyl diphosphate from (2E)-4-hydroxy-3-methylbutenyl diphosphate
Step 1 of 1: 4-hydroxy-3-methylbut-2-enyl diphosphate reductase (EC 1.17.7.4). Genes: ispH (CR152_14180, A0A2D2DKN4)
  dimethylallyl diphosphate + 2 oxidized [2Fe-2S]-[ferredoxin] + H2O = (2E)-4-hydroxy-3-methylbut-2-enyl diphosphate + 2 reduced [2Fe-2S]-[ferredoxin] + 2 H(+) [RHEA:24825]
  isopentenyl diphosphate + 2 oxidized [2Fe-2S]-[ferredoxin] + H2O = (2E)-4-hydroxy-3-methylbut-2-enyl diphosphate + 2 reduced [2Fe-2S]-[ferredoxin] + 2 H(+) [RHEA:24488]
